Tricarboxylic acid cycle in Mucor lusitanicus CBS 277.49

Class: Carbohydrate metabolism. Proteins placed by automatic annotation (unreviewed entries).

Sub-pathway: succinate from succinyl-CoA (ligase route)
Step 1 of 1: succinate--CoA ligase (ADP-forming) (EC 6.2.1.5). Genes: McSucCoASa (MUCCIDRAFT_182842, A0A168N8G4)
  succinate + ATP + CoA = succinyl-CoA + ADP + phosphate [RHEA:17661]

Sub-pathway: fumarate from succinate (eukaryal route)
Step 1 of 1: succinate dehydrogenase (EC 1.3.5.1). Genes: SDHA (MUCCIDRAFT_29487, A0A162YJS5), SDHB (MUCCIDRAFT_157175, A0A162YLH9), SDHB_2 (MUCCIDRAFT_157423, A0A168H9Y6), SDHA_2 (MUCCIDRAFT_156355, A0A168JYD1)
  a quinone + succinate = fumarate + a quinol [RHEA:40523]

Not placed at a step:
Other members. Genes: MUCCIDRAFT_182362 (A0A168PSI5)
